Pathway: Starch and sucrose metabolism - Homarus americanus (American lobster)
KEGG pathway hame00500
Organism: Homarus americanus (American lobster) (Eukaryotes > Animals > other Arthropods > Crustaceans)
Projected from a reference pathway through KEGG orthologs, so not all of it need apply to this organism.
Class: Metabolism > Carbohydrate metabolism

Glycogen biosynthesis, glucose-1P => glycogen/starch (module M00854, complete in this genome)
(1) D-Glucose 1-phosphate => UDP-glucose. UTP + D-Glucose 1-phosphate <=> Diphosphate + UDP-glucose (R00289, EC 2.7.7.9). Catalysed by UTP--glucose-1-phosphate uridylyltransferase: 121855000, 121868847.
(2) UDP-glucose => Amylose. UDP-glucose + Amylose <=> UDP + Amylose (R00292, EC 2.4.1.11). Catalysed by glycogen synthase: GlyS (121868301); glycogenin: 121868386.
(3) From the substrate of step 1: D-Glucose 1-phosphate => ADP-glucose. Reaction R00948. No gene is listed for this step.
(4) ADP-glucose => Amylose. Reaction R02421. No gene is listed for this step.
(5) Amylose <=> Starch (R02110, EC 2.4.1.18). Catalysed by 1,4-alpha-glucan branching enzyme: AGBE (121870026).

Glycogen degradation, glycogen => glucose-6P (module M00855, partly present)
(1) Starch => D-Glucose 1-phosphate. Starch + Orthophosphate <=> Amylose + D-Glucose 1-phosphate (R02111, EC 2.4.1.1). Catalysed by glycogen phosphorylase: 121854383.
(2) D-Glucose 1-phosphate <=> D-Glucose 6-phosphate (R08639, EC 5.4.2.2). Catalysed by phosphoglucomutase: Pgm1 (121876585).

Further reactions
* D-Glucose => D-Glucose 6-phosphate. ATP + D-Glucose <=> ADP + D-Glucose 6-phosphate (R00299, EC 2.7.1.1). Catalysed by hexokinase: 121858699, Hex-A (121859499).
* D-Glucose 6-phosphate => D-Glucose. D-Glucose 6-phosphate + H2O <=> D-Glucose + Orthophosphate (R00303, EC 3.1.3.9). Catalysed by glucose-6-phosphatase: 121862852, 121873555.
* alpha,alpha-Trehalose => D-Glucose. alpha,alpha-Trehalose + H2O <=> 2 D-Glucose (R00010, EC 3.2.1.28). Catalysed by alpha,alpha-trehalase: 121863573, 121876531.
* D-Glucose 6-phosphate <=> D-Fructose 6-phosphate (R00771, EC 5.3.1.9). Catalysed by glucose-6-phosphate isomerase: Pgi (121859732), 121864133.
* UDP-glucose + D-Glucose 6-phosphate => alpha,alpha'-Trehalose 6-phosphate. UDP-glucose + alpha-D-Glucose 6-phosphate <=> UDP + alpha,alpha'-Trehalose 6-phosphate (R02737, EC 2.4.1.15). Catalysed by trehalose 6-phosphate synthase/phosphatase: Tps1 (121861358).
* alpha,alpha'-Trehalose 6-phosphate => alpha,alpha-Trehalose. alpha,alpha'-Trehalose 6-phosphate + H2O <=> alpha,alpha-Trehalose + Orthophosphate (R02778, EC 3.1.3.12). Catalysed by trehalose 6-phosphate synthase/phosphatase: Tps1.
* Starch => D-Glucose. Starch + H2O <=> D-Glucose + Starch (R01790, EC 3.2.1.3). Catalysed by maltase-glucoamylase: 121857099.
* Starch <=> Dextrin + Maltose (R02112, EC 3.2.1.1). Catalysed by alpha-amylase: 121856841, 121858578, 121864899, 121865355.
* Maltose => D-Glucose. Maltose + H2O <=> 2 D-Glucose (R00028, EC 3.2.1.20). Catalysed by alpha-glucosidase: 121853629, 121865991, 121870348, 121875883, 121875884; maltase-glucoamylase: 121857099; lysosomal alpha-glucosidase: 121869389, 121872613.
* Dextrin => D-Glucose. Dextrin + H2O <=> D-Glucose + Dextrin (R01791, EC 3.2.1.3). Catalysed by maltase-glucoamylase: 121857099.
* Maltodextrin => Maltose. Maltodextrin + H2O <=> Maltose (R11262, EC 3.2.1.1). Catalysed by alpha-amylase: 121856841, 121858578, 121864899, 121865355.
* UDP-glucose => D-Glucose 1-phosphate. UDP-glucose + H2O <=> UMP + D-Glucose 1-phosphate (R00287, EC 3.6.1.9). Catalysed by ectonucleotide pyrophosphatase/phosphodiesterase family member 1/3: 121855607, 121857674, 121868619, 121873563, 121879030.
* Sucrose => D-Glucose + D-Fructose. Sucrose + H2O <=> D-Fructose + D-Glucose (R00801, EC 3.2.1.20). Catalysed by alpha-glucosidase: 121853629, 121865991, 121870348, 121875883, 121875884; maltase-glucoamylase: 121857099; lysosomal alpha-glucosidase: 121869389, 121872613.
* D-Fructose => D-Fructose 6-phosphate. ATP + D-Fructose <=> ADP + D-Fructose 6-phosphate (R00760, EC 2.7.1.1). Catalysed by hexokinase: 121858699, Hex-A.

Other genes on the map
* Pgm2a (121859262): phosphoglucomutase-2-like [K15779; EC 5.4.2.2, 5.4.2.7]

Modules complete in this genome
* Glycogen biosynthesis, glucose-1P => glycogen/starch (M00854)
